One subsystem of EMBL GEMs Lysobacter concretionis Ko07 DSM 16239, a genome-scale metabolic model of Lysobacter concretionis Ko07 DSM 16239: 113 reactions and 29 genes.
The model file names no subsystems; reactions are grouped by the subsystem or pathway that their identifiers have in BiGG, VMH, KEGG or MetaCyc, so a group may be only a fragment of its pathway.

reaction | equation | compartment | EC | gene rule | PMID
1,2 diacylglycerol transport via flipping (periplasm to cytoplasm, n-C16:1) | 1,2-Diacyl-sn-glycerol (dihexadec-9-enoyl, n-C16:1) [periplasm] → 1,2-Diacyl-sn-glycerol (dihexadec-9-enoyl, n-C16:1) [cytosol] | several | - | - | -
1,2 diacylglycerol transport via flipping (periplasm to cytoplasm, n-C18:1) | 1,2-Diacyl-sn-glycerol (dioctadec-11-enoyl, n-C18:1) [periplasm] → 1,2-Diacyl-sn-glycerol (dioctadec-11-enoyl, n-C18:1) [cytosol] | several | - | - | -
2-Acyl-sn-glycero-3-phosphoethanolamine (n-C12:0) transporter via facilitated diffusion (periplasm) | 2-Acyl-sn-glycero-3-phosphoethanolamine (n-C12:0) [periplasm] → 2-Acyl-sn-glycero-3-phosphoethanolamine (n-C12:0) [cytosol] | several | - | - | -
2-Acyl-sn-glycero-3-phosphoethanolamine (n-C14:0) transporter via facilitated diffusion (periplasm) | 2-Acyl-sn-glycero-3-phosphoethanolamine (n-C14:0) [periplasm] → 2-Acyl-sn-glycero-3-phosphoethanolamine (n-C14:0) [cytosol] | several | - | - | -
2-Acyl-sn-glycero-3-phosphoethanolamine (n-C14:1) transporter via facilitated diffusion (periplasm) | 2-Acyl-sn-glycero-3-phosphoethanolamine (n-C14:1) [periplasm] → 2-Acyl-sn-glycero-3-phosphoethanolamine (n-C14:1) [cytosol] | several | - | - | -
2-Acyl-sn-glycero-3-phosphoethanolamine (n-C16:0) transporter via facilitated diffusion (periplasm) | 2-Acyl-sn-glycero-3-phosphoethanolamine (n-C16:0) [periplasm] → 2-Acyl-sn-glycero-3-phosphoethanolamine (n-C16:0) [cytosol] | several | - | - | -
2-Acyl-sn-glycero-3-phosphoethanolamine (n-C16:1) transporter via facilitated diffusion (periplasm) | 2-Acyl-sn-glycero-3-phosphoethanolamine (n-C16:1) [periplasm] → 2-Acyl-sn-glycero-3-phosphoethanolamine (n-C16:1) [cytosol] | several | - | - | -
2-Acyl-sn-glycero-3-phosphoethanolamine (n-C18:0) transporter via facilitated diffusion (periplasm) | 2-Acyl-sn-glycero-3-phosphoethanolamine (n-C18:0) [periplasm] → 2-Acyl-sn-glycero-3-phosphoethanolamine (n-C18:0) [cytosol] | several | - | - | -
2-Acyl-sn-glycero-3-phosphoethanolamine (n-C18:1) transporter via facilitated diffusion (periplasm) | 2-Acyl-sn-glycero-3-phosphoethanolamine (n-C18:1) [periplasm] → 2-Acyl-sn-glycero-3-phosphoethanolamine (n-C18:1) [cytosol] | several | - | - | -
2-Acyl-sn-glycero-3-phosphoglycerol (n-C12:0) transporter via facilitated diffusion (periplasm) | 2-Acyl-sn-glycero-3-phosphoglycerol (n-C12:0) [periplasm] → 2-Acyl-sn-glycero-3-phosphoglycerol (n-C12:0) [cytosol] | several | - | - | -
2-Acyl-sn-glycero-3-phosphoglycerol (n-C14:0) transporter via facilitated diffusion (periplasm) | 2-Acyl-sn-glycero-3-phosphoglycerol (n-C14:0) [periplasm] → 2-Acyl-sn-glycero-3-phosphoglycerol (n-C14:0) [cytosol] | several | - | - | -
2-Acyl-sn-glycero-3-phosphoglycerol (n-C14:1) transporter via facilitated diffusion (periplasm) | 2-Acyl-sn-glycero-3-phosphoglycerol (n-C14:1) [periplasm] → 2-Acyl-sn-glycero-3-phosphoglycerol (n-C14:1) [cytosol] | several | - | - | -
2-Acyl-sn-glycero-3-phosphoglycerol (n-C16:0) transporter via facilitated diffusion (periplasm) | 2-Acyl-sn-glycero-3-phosphoglycerol (n-C16:0) [periplasm] → 2-Acyl-sn-glycero-3-phosphoglycerol (n-C16:0) [cytosol] | several | - | - | -
2-Acyl-sn-glycero-3-phosphoglycerol (n-C16:1) transporter via facilitated diffusion (periplasm) | 2-Acyl-sn-glycero-3-phosphoglycerol (n-C16:1) [periplasm] → 2-Acyl-sn-glycero-3-phosphoglycerol (n-C16:1) [cytosol] | several | - | - | -
2-Acyl-sn-glycero-3-phosphoglycerol (n-C18:0) transporter via facilitated diffusion (periplasm) | 2-Acyl-sn-glycero-3-phosphoglycerol (n-C18:0) [periplasm] → 2-Acyl-sn-glycero-3-phosphoglycerol (n-C18:0) [cytosol] | several | - | - | -
2-Acyl-sn-glycero-3-phosphoglycerol (n-C18:1) transporter via facilitated diffusion (periplasm) | 2-Acyl-sn-glycero-3-phosphoglycerol (n-C18:1) [periplasm] → 2-Acyl-sn-glycero-3-phosphoglycerol (n-C18:1) [cytosol] | several | - | - | -
4-hydroxybenzoaldehyde transport in via proton symport  (periplasm) | H+ [periplasm] + 4-Hydroxybenzaldehyde [periplasm] → H+ [cytosol] + 4-Hydroxybenzaldehyde [cytosol] | several | - | - | -
4 hydroxyphenylacetate transport in via proton symport periplasm | H+ [periplasm] + 4-Hydroxyphenylacetate [periplasm] → H+ [cytosol] + 4-Hydroxyphenylacetate [cytosol] | several | - | WP_036193665.1 | -
4-aminobutyrate transport in via proton symport (periplasm) | 4-Aminobutanoate [periplasm] + H+ [periplasm] → 4-Aminobutanoate [cytosol] + H+ [cytosol] | several | - | WP_036191567.1 | -
Acetaldehyde reversible transport (periplasm) | Acetaldehyde [periplasm] ⇌ Acetaldehyde [cytosol] | several | - | none (spontaneous) | -
Na+/Acetate symport (periplasm) | Acetate [periplasm] + Sodium [periplasm] ⇌ Acetate [cytosol] + Sodium [cytosol] | several | - | WP_036191439.1 | -
D-alanyl-D-alanine (DalaDala) transport via ABC system (periplasm) | ATP [cytosol] + H2O [cytosol] + D-Alanyl-D-alanine [periplasm] → ADP [cytosol] + D-Alanyl-D-alanine [cytosol] + H+ [cytosol] + Phosphate [cytosol] | several | - | - | -
Arginine/agmatine antiport (periplasm) | Agmatine [cytosol] + L-Arginine [periplasm] ⇌ L-Arginine [cytosol] + Agmatine [periplasm] | several | - | WP_052103491.1 | -
Arsenite efflux via ATP hydrolysis (periplasm) | Arsenite [cytosol] + ATP [cytosol] + H2O [cytosol] → ADP [cytosol] + H+ [cytosol] + Phosphate [cytosol] + Arsenite [periplasm] | several | 3.6.3.16 | WP_036193701.1 | -
Arsenate reversible transport via symport (periplasm) | H+ [periplasm] + Arsenate [periplasm] ⇌ Arsenate [cytosol] + H+ [cytosol] | several | - | WP_036195235.1 | -
Aspartate transport via proton symport (2 H) (periplasm) | L-Aspartate [periplasm] + 2 H+ [periplasm] → L-Aspartate [cytosol] + 2 H+ [cytosol] | several | - | WP_036192786.1 | -
L-aspartate transport in via proton symport (periplasm) | L-Aspartate [periplasm] + H+ [periplasm] → L-Aspartate [cytosol] + H+ [cytosol] | several | - | WP_036193436.1 or WP_036194262.1 | -
Benzaldehyde transport in via proton symport (periplasm) | H+ [periplasm] + Benzaldehyde [periplasm] → H+ [cytosol] + Benzaldehyde [cytosol] | several | - | - | -
Lysine/Cadaverine antiporter (periplasm) | 1,5-Diaminopentane [cytosol] + H+ [periplasm] + L-Lysine [periplasm] → H+ [cytosol] + L-Lysine [cytosol] + 1,5-Diaminopentane [periplasm] | several | - | WP_052103491.1 | -
L-Cysteinylglycine (Cys-Gly) transport via ABC system (periplasm) | ATP [cytosol] + H2O [cytosol] + Cys-Gly [periplasm] → ADP [cytosol] + Cys-Gly [cytosol] + H+ [cytosol] + Phosphate [cytosol] | several | - | - | -
CO2 transporter via diffusion (periplasm) | CO2 [periplasm] ⇌ CO2 [cytosol] | several | - | none (spontaneous) | -
L-cysteine export via facilitated transport | L-Cysteine [cytosol] → L-Cysteine [periplasm] | several | - | WP_036191752.1 | -
D-alanine transport in via proton symport (periplasm) | D-Alanine [periplasm] + H+ [periplasm] → D-Alanine [cytosol] + H+ [cytosol] | several | - | - | -
Ethanol reversible transport via diffusion (periplasm) | Ethanol [periplasm] ⇌ Ethanol [cytosol] | several | - | none (spontaneous) | -
Fatty-acid--CoA ligase (isobutanoate transport via vectoral Co-A coupling) | ATP [cytosol] + CoA [cytosol] + H+ [periplasm] + Isobutyrate [periplasm] → AMP [cytosol] + H+ [cytosol] + Diphosphate [cytosol] + Isobutyryl-CoA [cytosol] | several | - | WP_036194465.1 | -
Fatty-acid--CoA ligase (butanoate transport via vectoral Co-A coupling) | ATP [cytosol] + CoA [cytosol] + Butyrate (n-C4:0) [periplasm] + H+ [periplasm] → AMP [cytosol] + Butanoyl-CoA [cytosol] + H+ [cytosol] + Diphosphate [cytosol] | several | - | WP_036194465.1 | -
Fatty-acid--CoA ligase (isovalerate transport via vectoral Co-A coupling) | ATP [cytosol] + CoA [cytosol] + H+ [periplasm] + 3-Methylbutanoic acid [periplasm] → AMP [cytosol] + H+ [cytosol] + Diphosphate [cytosol] + Isovaleryl-CoA [cytosol] | several | - | WP_036194465.1 | -
Iron (II) transport via ABC system (GTP) (periplasm) | GTP [cytosol] + H2O [cytosol] + Fe2+ [periplasm] → Fe2+ [cytosol] + GDP [cytosol] + H+ [cytosol] + Phosphate [cytosol] | several | - | WP_036192662.1 | -
Iron (III) transport via ABC system (GTP) (periplasm) | GTP [cytosol] + H2O [cytosol] + Fe3+ [periplasm] → Fe3+ [cytosol] + GDP [cytosol] + H+ [cytosol] + Phosphate [cytosol] | several | - | WP_036192662.1 | -
Enterochelin transport (secretion) | Enterochelin [cytosol] + H+ [periplasm] → H+ [cytosol] + Enterochelin [periplasm] | several | - | - | -
Fumarate transport via proton symport (2 H) (periplasm) | Fumarate [periplasm] + 2 H+ [periplasm] → Fumarate [cytosol] + 2 H+ [cytosol] | several | - | WP_036192786.1 | -
D-glucuronate transport via proton symport, reversible (periplasm) | D-Glucuronate [periplasm] + H+ [periplasm] ⇌ D-Glucuronate [cytosol] + H+ [cytosol] | several | - | - | -
L-glutamate transport via ABC system (periplasm) | ATP [cytosol] + H2O [cytosol] + L-Glutamate [periplasm] → ADP [cytosol] + L-Glutamate [cytosol] + H+ [cytosol] + Phosphate [cytosol] | several | 3.6.3.21 | WP_036191586.1 and WP_036191588.1 and WP_036192261.1 and WP_052103229.1 | -
L-glutamate transport via proton symport, reversible (periplasm) | L-Glutamate [periplasm] + H+ [periplasm] ⇌ L-Glutamate [cytosol] + H+ [cytosol] | several | - | WP_036193436.1 or WP_036194262.1 | -
Na+/glutamate symport (periplasm) | L-Glutamate [periplasm] + Sodium [periplasm] → L-Glutamate [cytosol] + Sodium [cytosol] | several | - | WP_036194901.1 | -
Glycerol-3-phosphate : phosphate antiporter (periplasm) | Phosphate [cytosol] + Glycerol 3-phosphate [periplasm] → Glycerol 3-phosphate [cytosol] + Phosphate [periplasm] | several | - | - | -
Glycolate transport via sodium symport (periplasm) | Glycolate [periplasm] + Sodium [periplasm] → Glycolate [cytosol] + Sodium [cytosol] | several | - | WP_036191439.1 | -
Glycerol transport via channel (periplasm) | Glycerol [cytosol] ⇌ Glycerol [periplasm] | several | - | none (spontaneous) | -
Glutathione export via ABC system (cytoplasm to periplasm) | ATP [cytosol] + Reduced glutathione [cytosol] + H2O [cytosol] → ADP [cytosol] + H+ [cytosol] + Phosphate [cytosol] + Reduced glutathione [periplasm] | several | - | - | -
Guanine transport via diffusion (periplasm) | Guanine [periplasm] ⇌ Guanine [cytosol] | several | - | - | -
H2O transport via diffusion (periplasm) | H2O [periplasm] ⇌ H2O [cytosol] | several | - | none (spontaneous) | -
H2s transport (periplasm) | Hydrogen sulfide [cytosol] → Hydrogen sulfide [periplasm] | several | - | none (spontaneous) | -
Hydrogen transport diffusion (periplasm) | H2 [periplasm] ⇌ H2 [cytosol] | several | - | none (spontaneous) | -
Hexanoate transport via proton symport, reversible (periplasm) | H+ [periplasm] + Hexanoate (n-C6:0) [periplasm] ⇌ H+ [cytosol] + Hexanoate (n-C6:0) [cytosol] | several | - | - | -
Hypoxanthine transport (periplasm) | Hypoxanthine [periplasm] ⇌ Hypoxanthine [cytosol] | several | - | - | -
KDO(2)-lipid IV A transport via ABC system (periplasm) | ATP [cytosol] + H2O [cytosol] + KDO(2)-lipid IV(A) [cytosol] → ADP [cytosol] + H+ [cytosol] + Phosphate [cytosol] + KDO(2)-lipid IV(A) [periplasm] | several | - | WP_036193221.1 or WP_084105350.1 | -
L-leucine reversible transport via proton symport (periplasm) | H+ [periplasm] + L-Leucine [periplasm] ⇌ H+ [cytosol] + L-Leucine [cytosol] | several | - | - | -
Malate transport via proton symport (2 H) (periplasm) | 2 H+ [periplasm] + L-Malate [periplasm] → 2 H+ [cytosol] + L-Malate [cytosol] | several | - | WP_036192786.1 | -
Methanol reversible transport via diffusion (periplasm) | Methanol [periplasm] ⇌ Methanol [cytosol] | several | - | none (spontaneous) | -
Nitrate transport in via proton symport (periplasm) | H+ [periplasm] + Nitrate [periplasm] → H+ [cytosol] + Nitrate [cytosol] | several | - | WP_036192556.1 | -
Oxalate:Formate antiporter (periplasm) | Formate [cytosol] + Oxalate [periplasm] ⇌ Oxalate [cytosol] + Formate [periplasm] | several | - | - | -
Phosphatidate transport via ABC system (n-C12:0, periplasm) | ATP [cytosol] + H2O [cytosol] + 1,2-didodecanoyl-sn-glycerol 3-phosphate [cytosol] → ADP [cytosol] + H+ [cytosol] + Phosphate [cytosol] + 1,2-didodecanoyl-sn-glycerol 3-phosphate [periplasm] | several | - | WP_036193221.1 or WP_084105350.1 | -
Phosphatidate transport via ABC system (n-C14:0, periplasm) | ATP [cytosol] + H2O [cytosol] + 1,2-ditetradecanoyl-sn-glycerol 3-phosphate [cytosol] → ADP [cytosol] + H+ [cytosol] + Phosphate [cytosol] + 1,2-ditetradecanoyl-sn-glycerol 3-phosphate [periplasm] | several | - | WP_036193221.1 or WP_084105350.1 | -
Phosphatidate transport via ABC system (n-C14:1, periplasm) | ATP [cytosol] + H2O [cytosol] + 1,2-ditetradec-7-enoyl-sn-glycerol 3-phosphate [cytosol] → ADP [cytosol] + H+ [cytosol] + Phosphate [cytosol] + 1,2-ditetradec-7-enoyl-sn-glycerol 3-phosphate [periplasm] | several | - | WP_036193221.1 or WP_084105350.1 | -
Phosphatidate transport via ABC system (n-C16:0, periplasm) | ATP [cytosol] + H2O [cytosol] + 1,2-dihexadecanoyl-sn-glycerol 3-phosphate [cytosol] → ADP [cytosol] + H+ [cytosol] + Phosphate [cytosol] + 1,2-dihexadecanoyl-sn-glycerol 3-phosphate [periplasm] | several | - | WP_036193221.1 or WP_084105350.1 | -
Phosphatidate transport via ABC system (n-C16:1, periplasm) | ATP [cytosol] + H2O [cytosol] + 1,2-dihexadec-9-enoyl-sn-glycerol 3-phosphate [cytosol] → ADP [cytosol] + H+ [cytosol] + Phosphate [cytosol] + 1,2-dihexadec-9-enoyl-sn-glycerol 3-phosphate [periplasm] | several | - | WP_036193221.1 or WP_084105350.1 | -
Phosphatidate transport via ABC system (n-C18:0, periplasm) | ATP [cytosol] + H2O [cytosol] + 1,2-dioctadecanoyl-sn-glycerol 3-phosphate [cytosol] → ADP [cytosol] + H+ [cytosol] + Phosphate [cytosol] + 1,2-dioctadecanoyl-sn-glycerol 3-phosphate [periplasm] | several | - | WP_036193221.1 or WP_084105350.1 | -
Phosphatidate transport via ABC system (n-C18:1, periplasm) | ATP [cytosol] + H2O [cytosol] + 1,2-dioctadec-11-enoyl-sn-glycerol 3-phosphate [cytosol] → ADP [cytosol] + H+ [cytosol] + Phosphate [cytosol] + 1,2-dioctadec-11-enoyl-sn-glycerol 3-phosphate [periplasm] | several | - | WP_036193221.1 or WP_084105350.1 | -
Phenylacetic acid transport via sodium symport MSF | Sodium [periplasm] + Phenylacetic acid [periplasm] ⇌ Sodium [cytosol] + Phenylacetic acid [cytosol] | several | - | WP_036191439.1 | -
Phosphatidylethanolamine transport via ABC system (n-C12:0, periplasm) | ATP [cytosol] + H2O [cytosol] + Phosphatidylethanolamine (didodecanoyl, n-C12:0) [cytosol] → ADP [cytosol] + H+ [cytosol] + Phosphate [cytosol] + Phosphatidylethanolamine (didodecanoyl, n-C12:0) [periplasm] | several | - | WP_036193221.1 or WP_084105350.1 | -
Phosphatidylethanolamine transport via ABC system (n-C14:0, periplasm) | ATP [cytosol] + H2O [cytosol] + Phosphatidylethanolamine (ditetradecanoyl, n-C14:0) [cytosol] → ADP [cytosol] + H+ [cytosol] + Phosphate [cytosol] + Phosphatidylethanolamine (ditetradecanoyl, n-C14:0) [periplasm] | several | - | WP_036193221.1 or WP_084105350.1 | -
Phosphatidylethanolamine transport via ABC system (n-C14:1, periplasm) | ATP [cytosol] + H2O [cytosol] + Phosphatidylethanolamine (ditetradec-7-enoyl, n-C14:1) [cytosol] → ADP [cytosol] + H+ [cytosol] + Phosphate [cytosol] + Phosphatidylethanolamine (ditetradec-7-enoyl, n-C14:1) [periplasm] | several | - | WP_036193221.1 or WP_084105350.1 | -
Phosphatidylethanolamine transport via ABC system (n-C16:0, periplasm) | ATP [cytosol] + H2O [cytosol] + Phosphatidylethanolamine (dihexadecanoyl, n-C16:0) [cytosol] → ADP [cytosol] + H+ [cytosol] + Phosphate [cytosol] + Phosphatidylethanolamine (dihexadecanoyl, n-C16:0) [periplasm] | several | - | WP_036193221.1 or WP_084105350.1 | -
Phosphatidylethanolamine transport via ABC system (n-C16:1, periplasm) | ATP [cytosol] + H2O [cytosol] + Phosphatidylethanolamine (dihexadec-9enoyl, n-C16:1) [cytosol] → ADP [cytosol] + H+ [cytosol] + Phosphate [cytosol] + Phosphatidylethanolamine (dihexadec-9enoyl, n-C16:1) [periplasm] | several | - | WP_036193221.1 or WP_084105350.1 | -
Phosphatidylethanolamine transport via ABC system (n-C18:0, periplasm) | ATP [cytosol] + H2O [cytosol] + Phosphatidylethanolamine (dioctadecanoyl, n-C18:0) [cytosol] → ADP [cytosol] + H+ [cytosol] + Phosphate [cytosol] + Phosphatidylethanolamine (dioctadecanoyl, n-C18:0) [periplasm] | several | - | WP_036193221.1 or WP_084105350.1 | -
Phosphatidylethanolamine transport via ABC system (n-C18:1, periplasm) | ATP [cytosol] + H2O [cytosol] + Phosphatidylethanolamine (dioctadec-11-enoyl, n-C18:1) [cytosol] → ADP [cytosol] + H+ [cytosol] + Phosphate [cytosol] + Phosphatidylethanolamine (dioctadec-11-enoyl, n-C18:1) [periplasm] | several | - | WP_036193221.1 or WP_084105350.1 | -
Phosphatidylglycerol transport via ABC system (n-C12:0, periplasm) | ATP [cytosol] + H2O [cytosol] + Phosphatidylglycerol (didodecanoyl, n-C12:0) [cytosol] → ADP [cytosol] + H+ [cytosol] + Phosphate [cytosol] + Phosphatidylglycerol (didodecanoyl, n-C12:0) [periplasm] | several | - | WP_036193221.1 or WP_084105350.1 | -
Phosphatidylglycerol transport via ABC system (n-C14:0, periplasm) | ATP [cytosol] + H2O [cytosol] + Phosphatidylglycerol (ditetradecanoyl, n-C14:0) [cytosol] → ADP [cytosol] + H+ [cytosol] + Phosphate [cytosol] + Phosphatidylglycerol (ditetradecanoyl, n-C14:0) [periplasm] | several | - | WP_036193221.1 or WP_084105350.1 | -
Phosphatidylglycerol transport via ABC system (n-C14:1, periplasm) | ATP [cytosol] + H2O [cytosol] + Phosphatidylglycerol (ditetradec-7-enoyl, n-C14:1) [cytosol] → ADP [cytosol] + H+ [cytosol] + Phosphate [cytosol] + Phosphatidylglycerol (ditetradec-7-enoyl, n-C14:1) [periplasm] | several | - | WP_036193221.1 or WP_084105350.1 | -
Phosphatidylglycerol transport via ABC system (n-C16:0, periplasm) | ATP [cytosol] + H2O [cytosol] + Phosphatidylglycerol (dihexadecanoyl, n-C16:0) [cytosol] → ADP [cytosol] + H+ [cytosol] + Phosphate [cytosol] + Phosphatidylglycerol (dihexadecanoyl, n-C16:0) [periplasm] | several | - | WP_036193221.1 or WP_084105350.1 | -
Phosphatidylglycerol transport via ABC system (n-C16:1, periplasm) | ATP [cytosol] + H2O [cytosol] + Phosphatidylglycerol (dihexadec-9-enoyl, n-C16:1) [cytosol] → ADP [cytosol] + H+ [cytosol] + Phosphate [cytosol] + Phosphatidylglycerol (dihexadec-9-enoyl, n-C16:1) [periplasm] | several | - | WP_036193221.1 or WP_084105350.1 | -
Phosphatidylglycerol transport via ABC system (n-C18:0, periplasm) | ATP [cytosol] + H2O [cytosol] + Phosphatidylglycerol (dioctadecanoyl, n-C18:0) [cytosol] → ADP [cytosol] + H+ [cytosol] + Phosphate [cytosol] + Phosphatidylglycerol (dioctadecanoyl, n-C18:0) [periplasm] | several | - | WP_036193221.1 or WP_084105350.1 | -
Phosphatidylglycerol transport via ABC system (n-C18:1, periplasm) | ATP [cytosol] + H2O [cytosol] + Phosphatidylglycerol (dioctadec-11-enoyl, n-C18:1) [cytosol] → ADP [cytosol] + H+ [cytosol] + Phosphate [cytosol] + Phosphatidylglycerol (dioctadec-11-enoyl, n-C18:1) [periplasm] | several | - | WP_036193221.1 or WP_084105350.1 | -
Phosphatidylglycerophosphate transport via ABC system (n-C12:0, periplasm) | ATP [cytosol] + H2O [cytosol] + Phosphatidylglycerophosphate (didodecanoyl, n-C12:0) [cytosol] → ADP [cytosol] + H+ [cytosol] + Phosphate [cytosol] + Phosphatidylglycerophosphate (didodecanoyl, n-C12:0) [periplasm] | several | - | WP_036193221.1 or WP_084105350.1 | -
Phosphatidylglycerophosphate transport via ABC system (n-C14:0, periplasm) | ATP [cytosol] + H2O [cytosol] + Phosphatidylglycerophosphate (ditetradecanoyl, n-C14:0) [cytosol] → ADP [cytosol] + H+ [cytosol] + Phosphate [cytosol] + Phosphatidylglycerophosphate (ditetradecanoyl, n-C14:0) [periplasm] | several | - | WP_036193221.1 or WP_084105350.1 | -
Phosphatidylglycerophosphate transport via ABC system (n-C14:1, periplasm) | ATP [cytosol] + H2O [cytosol] + Phosphatidylglycerophosphate (ditetradec-7-enoyl, n-C14:1) [cytosol] → ADP [cytosol] + H+ [cytosol] + Phosphate [cytosol] + Phosphatidylglycerophosphate (ditetradec-7-enoyl, n-C14:1) [periplasm] | several | - | WP_036193221.1 or WP_084105350.1 | -
Phosphatidylglycerophosphate transport via ABC system (n-C16:0, periplasm) | ATP [cytosol] + H2O [cytosol] + Phosphatidylglycerophosphate (dihexadecanoyl, n-C16:0) [cytosol] → ADP [cytosol] + H+ [cytosol] + Phosphate [cytosol] + Phosphatidylglycerophosphate (dihexadecanoyl, n-C16:0) [periplasm] | several | - | WP_036193221.1 or WP_084105350.1 | -
Phosphatidylglycerophosphate transport via ABC system (n-C16:1, periplasm) | ATP [cytosol] + H2O [cytosol] + Phosphatidylglycerophosphate (dihexadec-9-enoyl, n-C16:1) [cytosol] → ADP [cytosol] + H+ [cytosol] + Phosphate [cytosol] + Phosphatidylglycerophosphate (dihexadec-9-enoyl, n-C16:1) [periplasm] | several | - | WP_036193221.1 or WP_084105350.1 | -
Phosphatidylglycerophosphate transport via ABC system (n-C18:0, periplasm) | ATP [cytosol] + H2O [cytosol] + Phosphatidylglycerophosphate (dioctadecanoyl, n-C18:0) [cytosol] → ADP [cytosol] + H+ [cytosol] + Phosphate [cytosol] + Phosphatidylglycerophosphate (dioctadecanoyl, n-C18:0) [periplasm] | several | - | WP_036193221.1 or WP_084105350.1 | -
Phosphatidylglycerophosphate transport via ABC system (n-C18:1, periplasm) | ATP [cytosol] + H2O [cytosol] + Phosphatidylglycerophosphate (dioctadec-11-enoyl, n-C18:1) [cytosol] → ADP [cytosol] + H+ [cytosol] + Phosphate [cytosol] + Phosphatidylglycerophosphate (dioctadec-11-enoyl, n-C18:1) [periplasm] | several | - | WP_036193221.1 or WP_084105350.1 | -
Inorganic diphosphatase (one proton translocation) (periplasm) | H2O [cytosol] + Diphosphate [cytosol] → 2 Phosphate [cytosol] + H+ [periplasm] | several | 3.6.1.1 | WP_036195725.1 | -
Na+/Propionate symporter (periplasm) | Sodium [periplasm] + Propionate (n-C3:0) [periplasm] → Sodium [cytosol] + Propionate (n-C3:0) [cytosol] | several | - | WP_036192753.1 | -
L-proline reversible transport via proton symport (periplasm) | H+ [periplasm] + L-Proline [periplasm] ⇌ H+ [cytosol] + L-Proline [cytosol] | several | - | - | -
Na+/Proline-L symporter (periplasm) | Sodium [periplasm] + L-Proline [periplasm] → Sodium [cytosol] + L-Proline [cytosol] | several | - | WP_036192753.1 | -
Pyruvate reversible transport via proton symport (periplasm) | H+ [periplasm] + Pyruvate [periplasm] ⇌ H+ [cytosol] + Pyruvate [cytosol] | several | - | - | -
Salmochelin S4 transport via ABC system periplasm | ATP [cytosol] + H2O [cytosol] + Salmochelin-S4 [cytosol] → ADP [cytosol] + H+ [cytosol] + Phosphate [cytosol] + Salmochelin-S4 [periplasm] | several | - | - | -
L-serine reversible transport via proton symport (periplasm) | H+ [periplasm] + L-Serine [periplasm] ⇌ H+ [cytosol] + L-Serine [cytosol] | several | - | - | -
L-serine via sodium symport (periplasm) | Sodium [periplasm] + L-Serine [periplasm] → Sodium [cytosol] + L-Serine [cytosol] | several | - | WP_084105534.1 | -
L-threonine  via sodium symport (periplasm) | Sodium [periplasm] + L-Threonine [periplasm] → Sodium [cytosol] + L-Threonine [cytosol] | several | - | WP_084105534.1 | -
Toluene transport via diffusion | Toluene [periplasm] ⇌ Toluene [cytosol] | several | - | - | -
L-valine reversible transport via proton symport (periplasm) | H+ [periplasm] + L-Valine [periplasm] ⇌ H+ [cytosol] + L-Valine [cytosol] | several | - | - | -
L-arabinose transport via proton symport (periplasm) | L-Arabinose [periplasm] + H+ [periplasm] ⇌ L-Arabinose [cytosol] + H+ [cytosol] | several | - | - | -
L-arabinose transport via proton antiport (periplasm) | L-Arabinose [cytosol] + H+ [periplasm] → H+ [cytosol] + L-Arabinose [periplasm] | several | - | WP_084105684.1 | -
D-arabinose transport via proton symport (periplasm) | H+ [periplasm] + D Arabinose [periplasm] → H+ [cytosol] + D Arabinose [cytosol] | several | - | WP_036191890.1 | -
D-arabinose transport via proton antiport (periplasm) | H+ [periplasm] + D Arabinose [cytosol] → H+ [cytosol] + D Arabinose [periplasm] | several | - | WP_084105684.1 | -
Indole transport via proton symport, irreversible (periplasm) | H+ [cytosol] + Indole [cytosol] → H+ [periplasm] + Indole [periplasm] | several | - | WP_036193251.1 or WP_084105526.1 or (WP_036193834.1 and WP_084105526.1) or (WP_036193834.1 and WP_036195702.1 and WP_084105526.1) | -
Indole transport via proton symport, reversible (periplasm) | H+ [periplasm] + Indole [periplasm] ⇌ H+ [cytosol] + Indole [cytosol] | several | - | - | -
Lactose transport via proton aniport (periplasm) | Lactose [cytosol] + H+ [periplasm] → H+ [cytosol] + Lactose [periplasm] | several | - | WP_084105684.1 | -
Lactose transport via proton symport (periplasm) | H+ [periplasm] + Lactose [periplasm] ⇌ H+ [cytosol] + Lactose [cytosol] | several | - | - | -
Melibiose transport in via symport (periplasm) | H+ [periplasm] + Melibiose [periplasm] → H+ [cytosol] + Melibiose [cytosol] | several | - | - | -
Melibiose transport in via antiport (periplasm) | Melibiose [cytosol] + H+ [periplasm] → H+ [cytosol] + Melibiose [periplasm] | several | - | WP_084105684.1 | -
Succinate transport via proton symport (2 H) (periplasm) | 2 H+ [periplasm] + Succinate [periplasm] → 2 H+ [cytosol] + Succinate [cytosol] | several | - | WP_036192786.1 | -
Succinate transport out via proton antiport (periplasm) | Succinate [cytosol] + H+ [periplasm] → H+ [cytosol] + Succinate [periplasm] | several | - | - | -

Genes: WP_036193665.1, WP_036191567.1, WP_036191439.1, WP_084105684.1, WP_052103491.1, WP_036193701.1, WP_036195235.1, WP_036192786.1, WP_036193436.1, WP_036194262.1, WP_036191752.1, WP_036191890.1, WP_036194465.1, WP_036192662.1, WP_036191586.1, WP_036191588.1, WP_036192261.1, WP_052103229.1, WP_036194901.1, WP_036193251.1, WP_084105526.1, WP_036193834.1, WP_036195702.1, WP_036193221.1, WP_084105350.1, WP_036192556.1, WP_036195725.1, WP_036192753.1, WP_084105534.1

Subsystem: Transport, Inner Membrane